Protein biosynthesis > mRNA quality control > Exon Junction complex (EJC) > peripheral components
Salvia bowleyana, MapMan bin assignment (PLAZA 5.0)

Identifier: 17.3.1.2
Parent bin: Protein biosynthesis > mRNA quality control > Exon Junction complex (EJC)
Child terms with annotated genes: Protein biosynthesis > mRNA quality control > Exon Junction complex (EJC) > peripheral components > component RNPS1 (1); Protein biosynthesis > mRNA quality control > Exon Junction complex (EJC) > peripheral components > component SRm160 (1); Protein biosynthesis > mRNA quality control > Exon Junction complex (EJC) > peripheral components > component PYM (2); Protein biosynthesis > mRNA quality control > Exon Junction complex (EJC) > peripheral components > component ACINUS (2); Protein biosynthesis > mRNA quality control > Exon Junction complex (EJC) > peripheral components > component PININ (2)

Protein biosynthesis > mRNA quality control > Exon Junction complex (EJC) > peripheral components > component RNPS1 (1):
SalBow8G4928

Protein biosynthesis > mRNA quality control > Exon Junction complex (EJC) > peripheral components > component SRm160 (1):
- SalBow6G2010

Protein biosynthesis > mRNA quality control > Exon Junction complex (EJC) > peripheral components > component PYM (2):
- SalBow6G5744
- SalBow6G1776

Protein biosynthesis > mRNA quality control > Exon Junction complex (EJC) > peripheral components > component ACINUS (2):
SalBow5G5124, SalBow5G4266

Protein biosynthesis > mRNA quality control > Exon Junction complex (EJC) > peripheral components > component PININ (2):
SalBow5G5549, SalBow5G1811
